Streptococcus equi subsp. zooepidemicus ISU38408
================================================

Carbohydrate-active enzymes of this genome, by CAZy family (locus or protein name [GenBank protein]).
Taxonomy ID: 40041
Lineage: cellular organisms; Bacteria; Bacillati; Bacillota; Bacilli; Lactobacillales; Streptococcaceae; Streptococcus; Streptococcus dysgalactiae group; Streptococcus equi
Glycoside Hydrolases (GH) in 35 proteins; GlycosylTransferases (GT) in 19 proteins; Polysaccharide Lyases (PL) in 1 proteins; Carbohydrate Esterases (CE) in 3 proteins; Carbohydrate-Binding Modules (CBM) in 10 proteins

GH1 (4): GJ622_06290 [QWN60558.1]; GJ622_02330 (LacG) [QWN61568.1]; GJ622_07525 [QWN60770.1]; GJ622_06680 [QWN60623.1]
GH2 (2): GJ622_07480 [QWN60761.1]; GJ622_03345 (UidA) [QWN61754.1]
GH3 (1): GJ622_03380 [QWN61761.1]
GH13 (3): GJ622_08640 [QWN60963.1]; GJ622_08995 [QWN62126.1]; GJ622_06865 [QWN60655.1]
GH13+CBM20 (1): GJ622_06195 [QWN60541.1]
GH16+CBM40+GH33 (1): GJ622_06945 [QWN60670.1]
GH18 (1): GJ622_01865 [QWN61478.1]
GH23 (1): GJ622_05005 [QWN60332.1]
GH25 (1): GJ622_03510 [QWN61784.1]
GH32 (1): GJ622_01855 [QWN61476.1]
GH35 (2): GJ622_06940 [QWN60669.1]; GJ622_03675 [QWN61812.1]
GH38 (1): GJ622_07545 [QWN60774.1]
GH73 (3): GJ622_05350 [QWN60395.1]; GJ622_02035 [QWN61511.1]; GJ622_05400 [QWN60403.1]
GH77 (1): GJ622_06155 (MalQ) [QWN60533.1]
GH84 (1): GJ622_07530 [QWN60771.1]
GH88 (1): GJ622_06395 [QWN60574.1]
GH92 (1): GJ622_07520 [QWN60769.1]
GH125 (1): GJ622_07540 [QWN60773.1]
GH170 (1): GJ622_06285 [QWN62105.1]
GHnc (2): GJ622_09720 [QWN61148.1]; GJ622_01895 [QWN61484.1]
GT2 (6): GJ622_04145 [QWN61895.1]; GJ622_04155 [QWN61897.1]; GJ622_06895 [QWN60661.1]; GJ622_04130 [QWN61892.1]; GJ622_04070 [QWN61881.1]; GJ622_01150 [QWN61345.1]
GT4 (4): GJ622_06860 [QWN60654.1]; GJ622_04175 [QWN61901.1]; GJ622_06855 [QWN60653.1]; GJ622_04125 [QWN61891.1]
GT5 (1): GJ622_03880 (GlgA) [QWN61846.1]
GT28 (1): GJ622_02920 [QWN61677.1]
GT35 (2): GJ622_03885 [QWN61847.1]; GJ622_06150 (GlgP) [QWN60532.1]
GT51 (3): GJ622_00960 (Pbp2A) [QWN61315.1]; GJ622_00655 (Pbp1B) [QWN61262.1]; GJ622_07850 (Pbp1A) [QWN60820.1]
GT119 (2): GJ622_03545 [QWN61789.1]; GJ622_03795 [QWN61832.1]
PL8 (1): GJ622_06365 (HylB) [QWN62109.1]
CE4 (1): GJ622_03270 [QWN61739.1]
CE7 (1): GJ622_01420 [QWN61395.1]
CE9 (1): GJ622_02400 (NagA) (fragment) [QWN61581.1]
CBM34+GH13 (1): GJ622_06200 [QWN60542.1]
CBM41+CBM41+CBM48+GH13 (1): GJ622_04025 [QWN61874.1]
CBM41+CBM48+GH13 (1): GJ622_03860 (PulA) [QWN61842.1]
CBM48+GH13 (1): GJ622_03865 (GlgB) [QWN61843.1]
CBM51+CBM32 (1): GJ622_01075 [QWN61334.1]